Organism: Mus musculus (translated from human by orthology)
Evidence: text mining, prediction, high-throughput screens or automatic expansion of pathway diagrams; not curated as such by hand

Text-mined or predicted regulation:
- Transcription factors without a cited paper, each regulates transcription of [this gene product]: Cebpa, Ctcf, Foxa1, Gata2, Gata3, Prdm14, Stat1, Tal1, Tfap2c [PAZAR, DoRothEA confidence D]; Egr1 [HOCOMOCO, PAZAR, DoRothEA confidence C]; Elf3, Hnf1b, Klf6, Snapc4 [ReMap, DoRothEA confidence D]

Target: Sgms2
Identifier: Q9D4B1
Protein name: Phosphatidylcholine:ceramide cholinephosphotransferase 2